Organism: Ferrithrix thermotolerans DSM 19514. Proteins placed by automatic annotation (unreviewed entries).

Sub-pathway: IMP from hypoxanthine
Step 1 of 1: hypoxanthine phosphoribosyltransferase (EC 2.4.2.8). Genes: SAMN02745225_00621 (A0A1M4THJ4)
  IMP + diphosphate = hypoxanthine + 5-phospho-alpha-D-ribose 1-diphosphate [RHEA:17973]
  GMP + diphosphate = guanine + 5-phospho-alpha-D-ribose 1-diphosphate [RHEA:25424]

Pathway: IMP biosynthesis via salvage pathway (purine metabolism) in Ferrithrix thermotolerans DSM 19514.
